Organism: Secale cereale
Source: MapMan bin assignment (PLAZA 5.0)

Genes assigned to this bin (6):
GWHGASIY004812, GWHGASIY012589, GWHGASIY039458, GWHGASIY003638, GWHGASIY025714, GWHGASIY011934

MapMan bin: Chromatin organisation > DNA methylation > ROS1-mediated DNA demethylation > methylcytosine-specific DNA glycosylase (ROS1)
Identifier: 12.5.3.1
Parent bin: Chromatin organisation > DNA methylation > ROS1-mediated DNA demethylation
